EMBL GEMs Pediococcus argentinicus DSM 23026: Butanoate metabolism
Organism: Pediococcus argentinicus DSM 23026
3 reactions and 1 gene.
The model file names no subsystems; reactions are grouped by the subsystem or pathway that their identifiers have in BiGG, VMH, KEGG or MetaCyc, so a group may be only a fragment of its pathway.

reaction | equation | compartment | EC | gene rule | PMID
BUTKr: Butyrate kinase | ATP + Butyrate (n-C4:0) → ADP + Butanoyl phosphate | cytosol | 2.7.2.7 | - | -
PBUTT: Phosphate butyryltransferase | Butanoyl-CoA + Phosphate ⇌ Coenzyme A + Butanoyl phosphate | cytosol | 2.3.1.19 | WP_057798798.1 | -
HCO3E: HCO3 equilibration reaction | CO2 + H2O ⇌ H+ + Bicarbonate | cytosol | 4.2.1.1 | none (spontaneous) | -